Organism: Brassica rapa

Inferred computationally, by protein orthology, from the curated rice pathway; names of forms and residue numbers follow that pathway's proteins.

Steps in order:

1. 1-aminocyclopropane-1-carboxylate synthase
Equation: AdoMet => 5'-methylthioadenosine + 1-aminocyclopropane-1-carboxylate
Location: cytosol
Enzyme or catalyst: aminocyclopropane carboxylate synthetase, 1-aminocyclopropane-1-carboxylate synthase activity (EC 4.4.1.14)
Where:
  AdoMet = S-adenosyl-L-methionine zwitterion
  5'-methylthioadenosine = 5'-S-methyl-5'-thioadenosine
  1-aminocyclopropane-1-carboxylate = 1-aminocyclopropanecarboxylic acid
  aminocyclopropane carboxylate synthetase = any of Homologues of aminocyclopropane carboxylate synthase (LOC_OS04G48850.1), Homologues of aminocyclopropane carboxylase synthase (LOC_OS01G09700.1), Homologues of aminocyclopropane carboxylase synthase (LOC_OS03G51740.1)
  Homologues of aminocyclopropane carboxylate synthase (LOC_OS04G48850.1) = any of A10p000510.1_BraROA, A09p066910.1_BraROA
  Homologues of aminocyclopropane carboxylase synthase (LOC_OS01G09700.1) = any of A03p061190.1_BraROA, A01p018900.1_BraROA
  Homologues of aminocyclopropane carboxylase synthase (LOC_OS03G51740.1) = any of A01p001440.1_BraROA, A08p030860.1_BraROA, A02p059910.1_BraROA, A04p022880.1_BraROA, A03p029370.1_BraROA, A06p040070.1_BraROA, A06p020000.1_BraROA, A09p010110.1_BraROA, A03p050820.1_BraROA
Leads to: step 2
Leads on, in another pathway, to: Methylthioadenosine nucleosidase

2. 1-aminocyclopropane-1-carboxylate oxidase
Equation: 1-aminocyclopropane-1-carboxylate + AscH- + O2 => CO2 + H2O + L-dehydro-ascorbate + ethylene + HCN
Location: cytosol
Enzyme or catalyst: Homologues of 1-aminocyclopropane-1-carboxylate oxidase protein (LOC_OS09G27820.1), 1-aminocyclopropane-1-carboxylate oxidase activity (EC 1.14.17.4)
Where:
  AscH- = L-ascorbate
  ethylene = ethene
  HCN = hydrogen cyanide
  Homologues of 1-aminocyclopropane-1-carboxylate oxidase protein (LOC_OS09G27820.1) = any of A09p078040.1_BraROA, A10p003940.1_BraROA, A09p018430.1_BraROA, A06p010790.1_BraROA, A08g503070.1_BraROA

Members (18): A01p001440.1_BraROA, A01p018900.1_BraROA, A02p059910.1_BraROA, A03p029370.1_BraROA, A03p050820.1_BraROA, A03p061190.1_BraROA, A04p022880.1_BraROA, A06p010790.1_BraROA, A06p020000.1_BraROA, A06p040070.1_BraROA, A08g503070.1_BraROA, A08p030860.1_BraROA, A09p010110.1_BraROA, A09p018430.1_BraROA, A09p066910.1_BraROA, A09p078040.1_BraROA, A10p000510.1_BraROA, A10p003940.1_BraROA

Pathway: Ethylene biosynthesis from methionine
Plant Reactome R-BRA-1119334; GO: ethylene biosynthetic process (GO:0009693)

Parent pathway: Ethylene biosynthesis and signaling